A KEGG organism pathway
Organism: Stenotrophomonas acidaminiphila (Prokaryotes > Bacteria > other Gammaproteobacteria > Stenotrophomonas)
The steps and any description are KEGG's general ones. This genome's genes are matched to them by orthology.

Reaction sequence 1
(1) beta-D-Glucose 6-phosphate => D-Glucono-1,5-lactone 6-phosphate. beta-D-Glucose 6-phosphate + NADP+ <=> D-Glucono-1,5-lactone 6-phosphate + NADPH + H+ (R02736, EC 1.1.1.363, 1.1.1.49). Catalysed by glucose-6-phosphate 1-dehydrogenase: zwf (AOT14_16500). Alternatively: beta-D-Glucose 6-phosphate + NAD+ <=> D-Glucono-1,5-lactone 6-phosphate + NADH + H+ (R10907, EC 1.1.1.363). Catalysed by glucose-6-phosphate 1-dehydrogenase: zwf.
(2) D-Glucono-1,5-lactone 6-phosphate => 6-Phospho-D-gluconate. D-Glucono-1,5-lactone 6-phosphate + H2O <=> 6-Phospho-D-gluconate (R02035, EC 3.1.1.31). Catalysed by 6-phosphogluconolactonase: pgl (AOT14_16480).
(3) 6-Phospho-D-gluconate => D-Ribulose 5-phosphate. 6-Phospho-D-gluconate + NADP+ <=> D-Ribulose 5-phosphate + CO2 + NADPH + H+ (R01528, EC 1.1.1.44). Catalysed by 6-phosphogluconate dehydrogenase: gndA (AOT14_07020). Alternatively: 6-Phospho-D-gluconate + NAD+ <=> D-Ribulose 5-phosphate + CO2 + NADH + H+ (R10221, EC 1.1.1.343). Catalysed by 6-phosphogluconate dehydrogenase: gndA.
(4) D-Ribulose 5-phosphate <=> D-Xylulose 5-phosphate (R01529, EC 5.1.3.1). Catalysed by ribulose-phosphate 3-epimerase: rpe (AOT14_32630).
(5) From the product of step 3: D-Ribulose 5-phosphate <=> D-Ribose 5-phosphate. D-Ribose 5-phosphate <=> D-Ribulose 5-phosphate (R01056, EC 5.3.1.6). Catalysed by ribose 5-phosphate isomerase A: rpiA (AOT14_28530); ribose 5-phosphate isomerase B: AOT14_00350.
(6) D-Ribose 5-phosphate + D-Xylulose 5-phosphate <=> Sedoheptulose 7-phosphate + D-Glyceraldehyde 3-phosphate. Sedoheptulose 7-phosphate + D-Glyceraldehyde 3-phosphate <=> D-Ribose 5-phosphate + D-Xylulose 5-phosphate (R01641, EC 2.2.1.1). Catalysed by transketolase: tktA (AOT14_28130).
(7) Sedoheptulose 7-phosphate + D-Glyceraldehyde 3-phosphate <=> D-Erythrose 4-phosphate + D-Fructose 6-phosphate (R08575, EC 2.2.1.2). Catalysed by transaldolase: talB_2 (AOT14_29270), talB_1 (AOT14_23500).
(8) D-Erythrose 4-phosphate + D-Xylulose 5-phosphate <=> D-Fructose 6-phosphate + D-Glyceraldehyde 3-phosphate. D-Fructose 6-phosphate + D-Glyceraldehyde 3-phosphate <=> D-Erythrose 4-phosphate + D-Xylulose 5-phosphate (R01067, EC 2.2.1.1). Catalysed by transketolase: tktA.
(9) D-Fructose 6-phosphate <=> alpha-D-Glucose 6-phosphate. alpha-D-Glucose 6-phosphate <=> D-Fructose 6-phosphate (R13199, EC 5.3.1.9). Catalysed by glucose-6-phosphate isomerase: pgi (AOT14_22410).
(10) alpha-D-Glucose 6-phosphate <=> beta-D-Glucose 6-phosphate (R02739, EC 5.3.1.9). Catalysed by glucose-6-phosphate isomerase: pgi.

Reaction sequence 2
(1) beta-D-Glucose 6-phosphate => D-Glucono-1,5-lactone 6-phosphate. Reaction R02736 (zwf), as in step 1 of reaction sequence 1.
(2) D-Glucono-1,5-lactone 6-phosphate => 6-Phospho-D-gluconate. Reaction R02035 (pgl), as in step 2 of reaction sequence 1.
(3) 6-Phospho-D-gluconate => 2-Dehydro-3-deoxy-6-phospho-D-gluconate. 6-Phospho-D-gluconate <=> 2-Dehydro-3-deoxy-6-phospho-D-gluconate + H2O (R02036, EC 4.2.1.12). Catalysed by phosphogluconate dehydratase: edd (AOT14_16470).
(4) 2-Dehydro-3-deoxy-6-phospho-D-gluconate <=> D-Glyceraldehyde 3-phosphate + Pyruvate (R05605, EC 4.1.2.14). Catalysed by 2-dehydro-3-deoxyphosphogluconate aldolase / (4S)-4-hydroxy-2-oxoglutarate aldolase: AOT14_00210, kgdA (AOT14_16460).

Further reactions
* D-Fructose 6-phosphate => D-Fructose 1,6-bisphosphate. ATP + D-Fructose 6-phosphate <=> ADP + D-Fructose 1,6-bisphosphate (R00756, EC 2.7.1.11). Catalysed by ATP-dependent phosphofructokinase / diphosphate-dependent phosphofructokinase: pfk (AOT14_28750).
* D-Fructose 1,6-bisphosphate <=> D-Glyceraldehyde 3-phosphate. D-Fructose 1,6-bisphosphate <=> Glycerone phosphate + D-Glyceraldehyde 3-phosphate (R01068, EC 4.1.2.13). Catalysed by fructose-bisphosphate aldolase, class I: alf1 (AOT14_27960).
* D-Ribose 5-phosphate <=> 5-Phospho-alpha-D-ribose 1-diphosphate. ATP + D-Ribose 5-phosphate <=> AMP + 5-Phospho-alpha-D-ribose 1-diphosphate (R01049, EC 2.7.6.1). Catalysed by ribose-phosphate pyrophosphokinase: prs_1 (AOT14_08300), prs2 (AOT14_18540), prs_2 (AOT14_32490).
* 2-Dehydro-3-deoxy-D-gluconate => 2-Dehydro-3-deoxy-6-phospho-D-gluconate. ATP + 2-Dehydro-3-deoxy-D-gluconate <=> ADP + 2-Dehydro-3-deoxy-6-phospho-D-gluconate (R01541, EC 2.7.1.45). Catalysed by 2-dehydro-3-deoxygluconokinase: AOT14_00220.
* D-Fructose 6-phosphate <=> D-Fructose 1,6-bisphosphate. Diphosphate + D-Fructose 6-phosphate <=> Orthophosphate + D-Fructose 1,6-bisphosphate (R00764, EC 2.7.1.90). Catalysed by ATP-dependent phosphofructokinase / diphosphate-dependent phosphofructokinase: pfk.
* D-Fructose 1,6-bisphosphate => D-Fructose 6-phosphate. D-Fructose 1,6-bisphosphate + H2O <=> D-Fructose 6-phosphate + Orthophosphate (R00762, EC 3.1.3.11). Catalysed by fructose-1,6-bisphosphatase I: AOT14_00160.
* alpha-D-Glucose 6-phosphate <=> beta-D-Fructose 6-phosphate (R02740, EC 5.3.1.9). Catalysed by glucose-6-phosphate isomerase: pgi.
* D-Gluconic acid <=> 2-Keto-D-gluconic acid. D-Gluconic acid + NADP+ <=> 2-Keto-D-gluconic acid + NADPH + H+ (R01739, EC 1.1.1.215). Catalysed by glyoxylate/hydroxypyruvate/2-ketogluconate reductase: tkrA (AOT14_14850).
* D-Ribose <=> D-Ribose 5-phosphate. ATP + D-Ribose <=> ADP + D-Ribose 5-phosphate (R01051, EC 2.7.1.15). Catalysed by ribokinase: rbsK_2 (AOT14_29660), rbsK_1 (AOT14_23540).
* alpha-D-Ribose 1-phosphate <=> D-Ribose 5-phosphate (R01057, EC 5.4.2.2). Catalysed by phosphomannomutase / phosphoglucomutase: algC (AOT14_05640), manB (AOT14_06420).
* Deoxyribose <=> 2-Deoxy-D-ribose 5-phosphate. 2-Deoxy-D-ribose 5-phosphate + ADP <=> Deoxyribose + ATP (R02750, EC 2.7.1.15). Catalysed by ribokinase: rbsK_2, rbsK_1.

The pathway described above: Pentose phosphate pathway - Stenotrophomonas acidaminiphila
KEGG pathway sacz00030
Class: Metabolism > Carbohydrate metabolism

The pentose phosphate pathway is a process of glucose turnover that produces NADPH as reducing equivalents and pentoses as essential parts of nucleotides. There are two different phases in the pathway. One is irreversible oxidative phase in which glucose-6P is converted to ribulose-5P by oxidative decarboxylation, and NADPH is generated. The other is reversible non-oxidative phase in which phosphorylated sugars are interconverted to generate xylulose-5P, ribulose-5P, and ribose-5P. Phosphoribosyl pyrophosphate (PRPP) formed from ribose-5P is an activated compound used in the biosynthesis of histidine and purine/pyrimidine nucleotides. This pathway map also shows the Entner-Doudoroff pathway where 6-P-gluconate is dehydrated and then cleaved into pyruvate and glyceraldehyde-3P.

Modules complete in this genome
* Pentose phosphate pathway (Pentose phosphate cycle) (M00004)
* PRPP biosynthesis, ribose-5P => PRPP (M00005)
* Pentose phosphate pathway, oxidative phase, glucose-6P => ribulose-5P (M00006)
* Pentose phosphate pathway, non-oxidative phase, fructose-6P => ribose-5P (M00007)
* Entner-Doudoroff pathway, glucose-6P => glyceraldehyde-3P + pyruvate (M00008)
